Pathway: RNA polymerase - Devosia oryziradicis
KEGG pathway doy03020
Organism: Devosia oryziradicis (Prokaryotes > Bacteria > Alphaproteobacteria > Devosia)
Derived from the reference map by orthology, which does not show that the pathway is active here.
Class: Genetic Information Processing > Transcription

[Genes]
  rpoB (JI749_10710): DNA-directed RNA polymerase subunit beta [K03043; EC 2.7.7.6]
  rpoC (JI749_10715): DNA-directed RNA polymerase subunit beta' [K03046; EC 2.7.7.6]
  JI749_10880: DNA-directed RNA polymerase subunit alpha [K03040; EC 2.7.7.6]
  JI749_13675: DNA-directed RNA polymerase subunit omega [K03060; EC 2.7.7.6]
